# RNA processing > mRNA sequestration > mRNA-binding regulatory factor (TZF)

Organism: Sequoiadendron giganteum
Source: MapMan bin assignment (PLAZA 5.0)

Genes assigned to this bin (6):
SEGI_29661, SEGI_11309, SEGI_39554, SEGI_07311, SEGI_37167, SEGI_31067

Identifier: 16.8.2
Parent bin: RNA processing > mRNA sequestration
